One subsystem of EMBL GEMs Chloracidobacterium thermophilum B, a genome-scale metabolic model of Chloracidobacterium thermophilum B: 8 reactions and 5 genes.
The model file names no subsystems; reactions are grouped by the subsystem or pathway that their identifiers have in BiGG, VMH, KEGG or MetaCyc, so a group may be only a fragment of its pathway.

1. Agmatine deaminase, EC 3.5.3.12
   Agmatine + H2O => H+ + Ammonium + N-Carbamoylputrescine  (cytosol)
   Genes: WP_014101301.1

2. N-carbamoylputrescine amidohydrolase
   2 H+ + 2 H2O + N-Carbamoylputrescine => Bicarbonate + Ammonium + Putrescine  (cytosol)
   Genes: WP_014101297.1

3. Allantoinase, EC 3.5.2.5
   Allantoin + H2O => Allantoate + H+  (cytosol)
   Genes: WP_014101264.1

4. L-glutamate ferredoxin oxidoreductase, EC 1.4.7.1
   2-Oxoglutarate + L-Glutamine + 2 H+ + 2 Reduced ferredoxin => 2 L-Glutamate + 2 Oxidized ferredoxin  (cytosol)
   Genes: WP_014099804.1

5. Carboxylic acid dissociation
   CO2 + H2O <=> Carbonic acid  (cytosol)
   Genes: WP_014099393.1

6. Nitrate reductase (Ubiquinol-8)
   Ubiquinol-8 [cytosol] + Nitrate [periplasm] => Ubiquinone-8 [cytosol] + H2O [periplasm] + Nitrite [periplasm]

7. Nitrite Reductase (Ubiquinole-8, periplasm)
   3 Ubiquinol-8 [cytosol] + 2 H+ [periplasm] + Nitrite [periplasm] => 3 Ubiquinone-8 [cytosol] + 2 H2O [periplasm] + Ammonium [periplasm]

8. Ureidoglycolate hydrolase, EC 3.5.3.19
   2 H+ + H2O + (-)-Ureidoglycolate => CO2 + Glyoxylate + 2 Ammonium  (cytosol)

Genes: WP_014101301.1, WP_014101264.1, WP_014101297.1, WP_014099804.1, WP_014099393.1

Subsystem: Nitrogen metabolism